EMBL GEMs Desulfocapsa sulfexigens DSM 10523: Transport, Outer Membrane Porin
Organism: Desulfocapsa sulfexigens DSM 10523
68 reactions and 2 genes.
The model file names no subsystems; reactions are grouped by the subsystem or pathway that their identifiers have in BiGG, VMH, KEGG or MetaCyc, so a group may be only a fragment of its pathway.

1. 2,3-diaminopropionate transport via diffusion
   2,3-diaminopropionate [extracellular space] ⇌ 2,3-diaminopropionate [periplasm]

2. LalaDgluMdap (tripeptide) transport via diffusion (extracellular to periplasm)
   L-alanine-D-glutamate-meso-2,6-diaminoheptanedioate [extracellular space] ⇌ L-alanine-D-glutamate-meso-2,6-diaminoheptanedioate [periplasm]

3. LalaDgluMdapDala (pentapeptide) transport via diffusion (extracellular to periplasm)
   L-alanine-D-glutamate-meso-2,6-diaminoheptanedioate-D-alanine [extracellular space] ⇌ L-alanine-D-glutamate-meso-2,6-diaminoheptanedioate-D-alanine [periplasm]

4. Acetate transport via diffusion (extracellular to periplasm)
   Acetate [extracellular space] ⇌ Acetate [periplasm]
   Genes: WP_015404873.1

5. Adenine transport via diffusion (extracellular to periplasm)
   Adenine [extracellular space] ⇌ Adenine [periplasm]

6. D-alanyl-D-alanine (DalaDala) transport via diffusion (extracellular to periplasm)
   D-Alanyl-D-alanine [extracellular space] ⇌ D-Alanyl-D-alanine [periplasm]

7. L-alanine transport via diffusion (extracellular to periplasm)
   L-Alanine [extracellular space] ⇌ L-Alanine [periplasm]

8. GlcNAc-anhMurNAc transport via diffusion (extracellular to periplasm)
   N-Acetyl-D-glucosamine(anhydrous)N-Acetylmuramic acid [extracellular space] ⇌ N-Acetyl-D-glucosamine(anhydrous)N-Acetylmuramic acid [periplasm]

9. L-arginine transport via diffusion (extracellular to periplasm)
   L-Arginine [extracellular space] ⇌ L-Arginine [periplasm]

10. L-aspartate transport via diffusion (extracellular to periplasm)
   L-Aspartate [extracellular space] ⇌ L-Aspartate [periplasm]

11. Butyrate transport via diffusion (extracellular to periplasm)
   Butyrate (n-C4:0) [extracellular space] ⇌ Butyrate (n-C4:0) [periplasm]
   Genes: WP_015404873.1

12. Calcium (Ca+2) transport via diffusion (extracellular to periplasm), EC 3.6.3.8
   Calcium [extracellular space] ⇌ Calcium [periplasm]
   Genes: WP_015404873.1

13. Cadmium (Cd+2) transport via diffusion (extracellular to periplasm)
   Cadmium [extracellular space] ⇌ Cadmium [periplasm]
   Genes: WP_015404873.1

14. Choline transport via diffusion (extracellular to periplasm)
   Choline [extracellular space] ⇌ Choline [periplasm]

15. Chloride (Cl-1) transport via diffusion (extracellular to periplasm)
   Chloride [extracellular space] ⇌ Chloride [periplasm]
   Genes: WP_015404873.1

16. CO2 transport via diffusion (extracellular to periplasm)
   CO2 [extracellular space] ⇌ CO2 [periplasm]
   Genes: WP_015404873.1

17. Cobalt (Co+2) transport via diffusion (extracellular to periplasm)
   Co2+ [extracellular space] ⇌ Co2+ [periplasm]
   Genes: WP_015404873.1

18. Copper (Cu+2) transport via diffusion (extracellular to periplasm)
   Cu2+ [extracellular space] ⇌ Cu2+ [periplasm]
   Genes: WP_015404873.1

19. L-cysteine transport via diffusion (extracellular to periplasm)
   L-Cysteine [extracellular space] ⇌ L-Cysteine [periplasm]

20. D-Alanine transport via diffusion (extracellular to periplasm)
   D-Alanine [extracellular space] ⇌ D-Alanine [periplasm]

21. Decanoate transport via diffusion (extracellular to periplasm)
   Decanoate (n-C10:0) [extracellular space] ⇌ Decanoate (n-C10:0) [periplasm]

22. Ethanolamine transport via diffusion (extracellular)
   Ethanolamine [extracellular space] ⇌ Ethanolamine [periplasm]

23. Ethanol transport via diffusion (extracellular to periplasm)
   Ethanol [extracellular space] ⇌ Ethanol [periplasm]
   Genes: WP_015404873.1

24. Formaldehyde transport via diffusion (extracellular to periplasm)
   Formaldehyde [extracellular space] ⇌ Formaldehyde [periplasm]

25. Iron (II) transport via diffusion (extracellular to periplasm)
   Fe2+ [extracellular space] ⇌ Fe2+ [periplasm]
   Genes: WP_015404873.1

26. Iron (III) transport via diffusion (extracellular to periplasm)
   Fe3+ [extracellular space] ⇌ Fe3+ [periplasm]
   Genes: WP_015404873.1

27. Formate transport via diffusion (extracellular to periplasm)
   Formate [extracellular space] ⇌ Formate [periplasm]
   Genes: WP_015404873.1

28. Glycero-3-phosphocholine transport via diffusion (extracellular to periplasm)
   Sn-Glycero-3-phosphocholine [extracellular space] ⇌ Sn-Glycero-3-phosphocholine [periplasm]

29. Glycero-3-phospho-1-inositol transport via diffusion (extracellular to periplasm)
   Sn-Glycero-3-phospho-1-inositol [extracellular space] ⇌ Sn-Glycero-3-phospho-1-inositol [periplasm]

30. Glycerophosphserine transport via diffusion (extracellular to periplasm)
   Glycerophosphoserine [extracellular space] ⇌ Glycerophosphoserine [periplasm]

31. D-galacturonate transport via diffusion (extracellular to periplasm)
   D-Galacturonate [extracellular space] ⇌ D-Galacturonate [periplasm]
   Genes: WP_015404873.1

32. D-glucuronat transport via diffusion (extracellular to periplasm)
   D-Glucuronate [extracellular space] ⇌ D-Glucuronate [periplasm]
   Genes: WP_015404873.1

33. Glycine betaine transport via diffusion (extracellular to periplasm)
   Glycine betaine [extracellular space] ⇌ Glycine betaine [periplasm]

34. Glycerol transport via diffusion (extracellular to periplasm)
   Glycerol [extracellular space] ⇌ Glycerol [periplasm]
   Genes: WP_015404873.1

35. Glycine transport via diffusion (extracellular to periplasm)
   Glycine [extracellular space] ⇌ Glycine [periplasm]

36. H2O transport via diffusion (extracellular to periplasm)
   H2O [extracellular space] ⇌ H2O [periplasm]
   Genes: WP_015404356.1 or WP_015404873.1 (can also be spontaneous)

37. Hydrogen transport via diffusion (extracellular to periplasm)
   H2 [extracellular space] ⇌ H2 [periplasm]
   Genes: WP_015404873.1

38. L-histidine transport via diffusion (extracellular to periplasm)
   L-Histidine [extracellular space] ⇌ L-Histidine [periplasm]

39. Proton transport via diffusion (extracellular to periplasm)
   H+ [extracellular space] ⇌ H+ [periplasm]
   Genes: WP_015404873.1

40. Hexanoate transport via diffusion (extracellular to periplasm)
   Hexanoate (n-C6:0) [extracellular space] ⇌ Hexanoate (n-C6:0) [periplasm]

41. Hypoxanthine transport via diffusion (extracellular to periplasm)
   Hypoxanthine [extracellular space] ⇌ Hypoxanthine [periplasm]
   Genes: WP_015404873.1

42. L-isoleucine transport via diffusion (extracellular to periplasm)
   L-Isoleucine [extracellular space] ⇌ L-Isoleucine [periplasm]
   Genes: WP_015404873.1

43. Inositol transport via diffusion (extracellular to periplasm)
   Myo-Inositol [extracellular space] ⇌ Myo-Inositol [periplasm]

44. Potassium transport via diffusion (extracellular to periplasm)
   Potassium [extracellular space] ⇌ Potassium [periplasm]
   Genes: WP_015404873.1

45. L-alanyl-L-glutamate transport via diffusion (extracellular to periplasm)
   L-alanine-L-glutamate [extracellular space] ⇌ L-alanine-L-glutamate [periplasm]

46. L-leucine transport via diffusion (extracellular to periplasm)
   L-Leucine [extracellular space] ⇌ L-Leucine [periplasm]
   Genes: WP_015404873.1

47. L-lysine transport via diffusion (extracellular to periplasm)
   L-Lysine [extracellular space] ⇌ L-Lysine [periplasm]
   Genes: WP_015404873.1

48. Methanol transport via diffusion (extracellular to periplasm)
   Methanol [extracellular space] ⇌ Methanol [periplasm]
   Genes: WP_015404873.1

49. L-methionine transport via diffusion (extracellular to periplasm)
   L-Methionine [extracellular space] ⇌ L-Methionine [periplasm]

50. Magnesium (Mg+2) transport via diffusion (extracellular to periplasm)
   Magnesium [extracellular space] ⇌ Magnesium [periplasm]
   Genes: WP_015404873.1

51. Manganese (Mn+2) transport via diffusion (extracellular to periplasm)
   Mn2+ [extracellular space] ⇌ Mn2+ [periplasm]
   Genes: WP_015404873.1

52. Molybdate transport via diffusion (extracellular to periplasm)
   Molybdate [extracellular space] ⇌ Molybdate [periplasm]
   Genes: WP_015404873.1

53. Sodium transport via diffusion (extracellular to periplasm)
   Sodium [extracellular space] ⇌ Sodium [periplasm]
   Genes: WP_015404873.1

54. Ammonia transport via diffusion (extracellular to periplasm)
   Ammonium [extracellular space] ⇌ Ammonium [periplasm]
   Genes: WP_015404873.1 (can also be spontaneous)

55. Nitrite transport via diffusion (extracellular to periplasm)
   Nitrite [extracellular space] ⇌ Nitrite [periplasm]
   Genes: WP_015404873.1

56. Nitrate transport via diffusion (extracellular to periplasm)
   Nitrate [extracellular space] ⇌ Nitrate [periplasm]
   Genes: WP_015404873.1

57. Octanoate transport via diffusion (extracellular to periplasm)
   Octanoate (n-C8:0) [extracellular space] ⇌ Octanoate (n-C8:0) [periplasm]

58. Phosphate transport via diffusion (extracellular to periplasm)
   Phosphate [extracellular space] ⇌ Phosphate [periplasm]
   Genes: WP_015404873.1

59. Propionate transport via diffusion
   Propionate (n-C3:0) [extracellular space] ⇌ Propionate (n-C3:0) [periplasm]
   Genes: WP_015404873.1

60. L-Prolinylglycine transport via diffusion (extracellular to periplasm)
   L-Prolinylglycine [extracellular space] ⇌ L-Prolinylglycine [periplasm]

61. Pyruvate transport via diffusion (extracellular to periplasm)
   Pyruvate [extracellular space] ⇌ Pyruvate [periplasm]
   Genes: WP_015404873.1

62. Ribose transport via diffusion (extracellular to periplasm)
   D-Ribose [extracellular space] ⇌ D-Ribose [periplasm]

63. L-serine transport via diffusion (extracellular to periplasm)
   L-Serine [extracellular space] ⇌ L-Serine [periplasm]

64. Sulfate transport via diffusion (extracellular to periplasm)
   Sulfate [extracellular space] ⇌ Sulfate [periplasm]
   Genes: WP_015404873.1

65. L-threonine transport via diffusion (extracellular to periplasm)
   L-Threonine [extracellular space] ⇌ L-Threonine [periplasm]

66. UDP-D-glucuronate transport via diffusion (extracellular to periplasm)
   UDP-D-glucuronate [extracellular space] ⇌ UDP-D-glucuronate [periplasm]

67. L-valine transport via diffusion (extracellular to periplasm)
   L-Valine [extracellular space] ⇌ L-Valine [periplasm]
   Genes: WP_015404873.1

68. Zinc (Zn+2) transport via diffusion (extracellular to periplasm)
   Zinc [extracellular space] ⇌ Zinc [periplasm]
   Genes: WP_015404873.1

Genes: WP_015404873.1, WP_015404356.1